Quorum sensing - Anoxybacillus sp. PDR2
KEGG pathway and02024
Organism: Anoxybacillus sp. PDR2 (Prokaryotes > Bacteria > Bacilli > Anoxybacillus)
The steps and any description are KEGG's general ones. This genome's genes are matched to them by orthology.
Class: Cellular Processes > Cellular community - prokaryotes

[Interactions and regulation (reference wiring, genes placed by orthology)]
* Oxygen activates GRQ40_03265 [ciaH].
* GRQ40_03265 [ciaH] activates GRQ40_03260 [ciaR] by phosphorylation.
* GRQ40_15085 [luxS] is linked to R-THMF (relation type not given).
* GRQ40_17740 [spo0F] activates spo0A by phosphorylation.
* GRQ40_13875 [spo0B] activates spo0A by phosphorylation.

[Genes]
* GRQ40_15085: S-ribosylhomocysteine lyase [K07173; EC 4.4.1.21]
* hfq (GRQ40_07250): RNA chaperone Hfq [K03666]
* GRQ40_11790: anthranilate synthase component I [K01657; EC 4.1.3.27]
* GRQ40_18025: ABC transporter substrate-binding protein [K01999]
* GRQ40_18020: branched-chain amino acid ABC transporter permease [K01997]
* GRQ40_18015: branched-chain amino acid ABC transporter permease [K01998]
* GRQ40_18010: ATP-binding cassette domain-containing protein [K01995]
* GRQ40_18005: ATP-binding cassette domain-containing protein [K01996]
* GRQ40_11185: MBL fold metallo-hydrolase [K13075; EC 3.1.1.81]
* GRQ40_03815: long-chain-fatty-acid--CoA ligase [K01897; EC 6.2.1.3]
* GRQ40_14310: AMP-binding protein [K01897; EC 6.2.1.3]
* ribD (GRQ40_12235): bifunctional diaminohydroxyphosphoribosylaminopyrimidine deaminase/5-amino-6-(5-phosphoribosylamino)uracil reductase RibD [K11752; EC 3.5.4.26, 1.1.1.193]
* GRQ40_07810: EamA-like transporter family protein [K09936]
* GRQ40_03265: sensor histidine kinase [K14982; EC 2.7.13.3]
* GRQ40_03260: response regulator [K14983]
* GRQ40_04235: peptide ABC transporter substrate-binding protein [K15580]
* GRQ40_04240: ABC transporter permease subunit [K15581]
* GRQ40_04245: ABC transporter permease subunit [K15582]
* GRQ40_04250: ATP-binding cassette domain-containing protein [K15583]
* GRQ40_04255: ATP-binding cassette domain-containing protein [K10823]
* GRQ40_02980: ABC transporter substrate-binding protein [K02035]
* GRQ40_07575: oligopeptide ABC transporter substrate-binding protein [K02035]
* GRQ40_02985: ABC transporter permease subunit [K02033]
* GRQ40_07565: ABC transporter permease subunit [K02033]
* GRQ40_02990: ABC transporter permease subunit [K02034]
* GRQ40_07570: ABC transporter permease subunit [K02034]
* GRQ40_02970: ATP-binding cassette domain-containing protein [K02031]
* GRQ40_07555: ATP-binding cassette domain-containing protein [K02031]
* GRQ40_02975: dipeptide ABC transporter ATP-binding protein [K02032]
* yidC (GRQ40_08185): membrane protein insertase YidC [K03217]
* yidC (GRQ40_18235): YidC family membrane integrase SpoIIIJ [K03217]
* GRQ40_17180: S8 family serine peptidase [K14645; EC 3.4.21.-]
* GRQ40_01985: response regulator [K07691]
* GRQ40_03855: competence protein ComK [K02250]
* GRQ40_17285: competence transcription factor (CTF) [K02250]
* secDF (GRQ40_13665): protein translocase subunit SecDF [K12257]
* secE (GRQ40_00630): preprotein translocase subunit SecE [K03073]
* secG (GRQ40_16150): preprotein translocase subunit SecG [K03075]
* secY (GRQ40_00805): preprotein translocase subunit SecY [K03076]
* yajC (GRQ40_13685): preprotein translocase subunit YajC [K03210]
* secA (GRQ40_16570): preprotein translocase subunit SecA [K03070; EC 7.4.2.8]
* secA2 (GRQ40_17185): accessory Sec system translocase SecA2 [K03070; EC 7.4.2.8]
* ftsY (GRQ40_06540): signal recognition particle-docking protein FtsY [K03110]
* GRQ40_06550: signal recognition particle protein [K03106; EC 3.6.5.4]
* GRQ40_16750: response regulator [K07692]
* GRQ40_17740: response regulator [K02490]
* GRQ40_13875: sporulation protein [K06375; EC 2.7.-.-]
* spo0A (GRQ40_12665): sporulation transcription factor Spo0A [K07699]
